Organism: Arabidopsis lyrata

Inferred computationally, by protein orthology, from the curated rice pathway; names of forms and residue numbers follow that pathway's proteins.

Steps in order:

Step 1. acetolactate synthase
Equation: 2 PYR => 2-acetolactate + CO2
Compartment: cytosol
Catalyst: acetolactate synthase, acetolactate synthase activity (EC 2.2.1.6)
Where:
  PYR = pyruvate
  2-acetolactate = (2S)-2-hydroxy-2-methyl-3-oxobutanoic acid
  acetolactate synthase = any of LOC9309835, Homologues of ACT domain containing protein (LOC_OS02G39570.1), Homologues of Indole-3-pyruvic acid decarboxylase (LOC_OS07G49250.1), LOC9309549, Homologues of tartronate-semialdehyde synthase
  Homologues of ACT domain containing protein (LOC_OS02G39570.1) = any of LOC9309835, fgenesh2_kg.4__1163__AT2G31810.1
  Homologues of Indole-3-pyruvic acid decarboxylase (LOC_OS07G49250.1) = any of PDC2, fgenesh2_kg.6__79__AT5G01320.1, LOC9303277, PDC3
  Homologues of tartronate-semialdehyde synthase = any of PDC2, fgenesh2_kg.6__79__AT5G01320.1, LOC9303277, PDC3
Next: step 2

Step 2. ketol-acid reductoisomerase
Equation: 2-acetolactate + NADPH + H+ => 2,3-dihydroxy-isovalerate + NADP+
Compartment: cytosol
Catalyst: LOC9314298, ketol-acid reductoisomerase activity (EC 1.1.1.86)
Where:
  2,3-dihydroxy-isovalerate = (R)-2,3-dihydroxy-3-methylbutanoic acid
Next: step 3

Step 3. dihydroxy-acid dehydratase
Equation: 2,3-dihydroxy-isovalerate => H2O + KIV
Compartment: cytosol
Catalyst: LOC9319583, dihydroxy-acid dehydratase activity (EC 4.2.1.9)
Where:
  KIV = 3-methyl-2-oxobutanoate
Next: step 4
Leads on, in another pathway, to: 2-isopropylmalate synthase; Branched-chain amino acid aminotransferase

Step 4. branched-chain amino acid aminotransferase - reverse
Equation: L-Glu + KIV => L-Val + 2OG
Compartment: cytosol
Where:
  L-Glu = L-glutamate(1-)
  L-Val = L-valine zwitterion
  2OG = 2-oxoglutarate(2-)

Participating genes (9): LOC9303277, LOC9309549, LOC9309835, LOC9314298, LOC9319583, PDC2, PDC3, fgenesh2_kg.4__1163__AT2G31810.1, fgenesh2_kg.6__79__AT5G01320.1

Pathway: Valine biosynthesis
Plant Reactome R-ALY-1119600; GO: L-valine biosynthetic process (GO:0009099)

Parent pathway: Amino acid biosynthesis